Lipoprotein biosynthesis (N-acyl transfer) in Sphingobacterium yanglingense

Class: Protein modification. Proteins placed by automatic annotation (unreviewed entries).

Member: apolipoprotein N-acyltransferase (EC 2.3.1.269). Genes: lnt (CLV99_0075, A0A4R6WT84)
  N-terminal S-1,2-diacyl-sn-glyceryl-L-cysteinyl-[lipoprotein] + a glycerophospholipid = N-acyl-S-1,2-diacyl-sn-glyceryl-L-cysteinyl-[lipoprotein] + a 2-acyl-sn-glycero-3-phospholipid + H(+) [RHEA:48228]
